A KEGG organism pathway
Organism: Gavialis gangeticus (Gharial) (Eukaryotes > Animals > Reptiles > Crocodylia)
Genes are placed on KEGG's reference pathway by orthology. The organism may not use every step.

Interactions and regulation (reference wiring, genes placed by orthology)
- Key: -> activation, -| inhibition, => induced expression, =| repressed expression, --- binding, -+- dissociation, ..> indirect effect, -/- lost interaction, ... state change.
- INS -> IGF1R
- IGF1 -> IGF1R
- Progesterone is linked to AR and AURKA (relation type not given)
- AURKA -> CPEB3 group (CPEB3, CPEB1, CPEB4, CPEB2) (phosphorylation)
- PRKACB -| CDC25C (phosphorylation)
- CDC25C -> CDK1 (dephosphorylation)
- PLK1 -> CPEB3 group (phosphorylation)
- MOS -> MAP2K1 (phosphorylation)
- MAP2K1 -> MAPK1 (phosphorylation)
- MAPK1 -> RPS6KA1 group (RPS6KA1, RPS6KA6, RPS6KA3, RPS6KA2) (phosphorylation)
- RPS6KA1 group -> BUB1 (phosphorylation)
- BUB1 -> MAD2L1/MAD1L1/MAD2L2
- BUB1 ..> SGO1
- MAD2L1/MAD1L1/MAD2L2 -| ANAPC1 group (ANAPC1, ANAPC2, CDC27, ANAPC4, ANAPC5, CDC16, ANAPC7, CDC23, ANAPC10, CDC26, ANAPC13, ANAPC15, ANAPC16) (phosphorylation)
- SGO1 --- the complex of PPP2R5A group (PPP2R5A, PPP2R5E, PPP2R5C, PPP2R5D) + PPP2CA
- the complex of SPDYA + CDK1 -> CDC25C (phosphorylation)
- CALML4 group (CALML4, CALML6, CALM2, CALM1, 109292272 [CALM]) -> PPP3CB/PPP3CA/PPP3R1; CAMK2G/CAMK2A/CAMK2D
- PPP3CB/PPP3CA/PPP3R1 -> ANAPC1 group (dephosphorylation)
- ANAPC1 group -| PTTG1; CCNB1 (ubiquitination)
- CAMK2G/CAMK2A/CAMK2D -| FBXO43; CDC25C (phosphorylation)
- the complex of RBX1/CUL1/SKP1 + BTRC/FBXW11 -| FBXO5
- YWHAB group (YWHAB, YWHAQ, YWHAZ, YWHAE, YWHAH, YWHAG) -+- CDC25C
- MAPK11 group (MAPK11, MAPK12, MAPK14, MAPK13) -> CDC25C (phosphorylation)
- PPP1CC/PPP1CB -> CDC25C (dephosphorylation)
- the complex of RBX1/CUL1/SKP1 + BTRC/FBXW11 -| FBXO43
- CCNE1/CCNE2 -| ANAPC1 group (phosphorylation)
- PPP2CA -> FBXO43 (dephosphorylation)
- PLK1 -| FBXO43 (phosphorylation)
- the complex of RBX1/CUL1/SKP1 + BTRC/FBXW11 -| FBXO43
- ANAPC1 group -| CCNB2 (ubiquitination)
- the complex of CDK1 + CCNB2 -> SLK; CDC25C; CPEB3 group (phosphorylation)
- SLK -> PLK1 (phosphorylation)
- PLK1 -> CDC25C (phosphorylation)
- ANAPC1 group -| CCNB2; PTTG1 (ubiquitination)
- the complex of CCNB1 + CDK1 -| FBXO43 (phosphorylation)

Genes
- INS (109299505): insulin [K04526]
- IGF1 (109296127): insulin-like growth factor I isoform X1 [K05459]
- IGF1R (109288473): insulin-like growth factor 1 receptor [K05087; EC 2.7.10.1]
- AR (109300312): androgen receptor [K08557]
- ADCY1 (109291654): adenylate cyclase type 1 [K08041; EC 4.6.1.1]
- ADCY2 (109298362): adenylate cyclase type 2 [K08042; EC 4.6.1.1]
- ADCY5 (109301418): adenylate cyclase type 5 [K08045; EC 4.6.1.1]
- ADCY7 (109289593): adenylate cyclase type 7 isoform X1 [K08047; EC 4.6.1.1]
- ADCY8 (109305202): adenylate cyclase type 8 isoform X1 [K08048; EC 4.6.1.1]
- ADCY9 (109290787): adenylate cyclase type 9 [K08049; EC 4.6.1.1]
- PRKACB (109286784): cAMP-dependent protein kinase catalytic subunit beta isoform X1 [K04345; EC 2.7.11.11]
- AURKA (109292660): aurora kinase [K11481; EC 2.7.11.1]
- CPEB3 (109287506): cytoplasmic polyadenylation element-binding protein 3 isoform X1 [K02602]
- CPEB1 (109288778): cytoplasmic polyadenylation element-binding protein 1 isoform X1 [K02602]
- CPEB4 (109290028): cytoplasmic polyadenylation element-binding protein 4 isoform X1 [K02602]
- CPEB2 (109303620): cytoplasmic polyadenylation element-binding protein 2 [K02602]
- MOS (109299672): proto-oncogene serine/threonine-protein kinase mos [K04367; EC 2.7.11.1]
- MAP2K1 (109288426): dual specificity mitogen-activated protein kinase kinase 1 [K04368; EC 2.7.12.2]
- MAPK1 (109290443): mitogen-activated protein kinase 1 [K04371; EC 2.7.11.24]
- RPS6KA1 (109294179): ribosomal protein S6 kinase alpha-1 isoform X1 [K04373; EC 2.7.11.1]
- RPS6KA6 (109300642): ribosomal protein S6 kinase alpha-6 [K04373; EC 2.7.11.1]
- RPS6KA3 (109302553): ribosomal protein S6 kinase alpha-3 isoform X1 [K04373; EC 2.7.11.1]
- RPS6KA2 (109304572): ribosomal protein S6 kinase alpha-2 [K04373; EC 2.7.11.1]
- YWHAB (109292421): 14-3-3 protein beta/alpha [K16197]
- YWHAQ (109300146): 14-3-3 protein theta [K16197]
- YWHAZ (109305100): 14-3-3 protein zeta/delta [K16197]
- YWHAE (109293429): 14-3-3 protein epsilon [K06630]
- YWHAH (109290375): 14-3-3 protein eta isoform X1 [K16198]
- YWHAG (109293506): 14-3-3 protein gamma [K16198]
- SPDYA (109304663): speedy protein [K08694]
- CDK1 (109291032): cyclin-dependent kinase 1 [K02087; EC 2.7.11.22, 2.7.11.23]
- MAPK11 (109292044): mitogen-activated protein kinase 11 [K04441; EC 2.7.11.24]
- MAPK12 (109292045): mitogen-activated protein kinase 12 isoform X1 [K04441; EC 2.7.11.24]
- MAPK14 (109295121): mitogen-activated protein kinase 14 isoform X1 [K04441; EC 2.7.11.24]
- MAPK13 (109295122): mitogen-activated protein kinase 13 [K04441; EC 2.7.11.24]
- PPP1CC (109290573): serine/threonine-protein phosphatase PP1-gamma catalytic subunit [K06269; EC 3.1.3.16]
- PPP1CB (109304465): serine/threonine-protein phosphatase PP1-beta catalytic subunit [K06269; EC 3.1.3.16]
- SLK (109287591): STE20-like serine/threonine-protein kinase isoform X1 [K08836; EC 2.7.11.1]
- PLK1 (109294290): serine/threonine-protein kinase PLK1 [K06631; EC 2.7.11.21]
- CDC25C (109289807): M-phase inducer phosphatase 3 isoform X1 [K05867; EC 3.1.3.48]
- CCNB2 (109288652): G2/mitotic-specific cyclin-B2 isoform X1 [K21770]
- RBX1 (109295958): E3 ubiquitin-protein ligase RBX1 isoform X1 [K03868; EC 2.3.2.32]
- CUL1 (109291896): cullin-1 isoform X1 [K03347]
- SKP1 (109289962): S-phase kinase-associated protein 1 [K03094]
- BTRC (109287546): F-box/WD repeat-containing protein 1A isoform X1 [K03362]
- FBXW11 (109290155): F-box/WD repeat-containing protein 11 isoform X1 [K03362]
- FBXO5 (109304802): F-box only protein 5 [K10292]
- ANAPC1 (109296627): anaphase-promoting complex subunit 1 isoform X1 [K03348]
- ANAPC2 (109292715): anaphase-promoting complex subunit 2 [K03349]
- CDC27 (109301683): cell division cycle protein 27 homolog [K03350]
- ANAPC4 (109303985): anaphase-promoting complex subunit 4 [K03351]
- ANAPC5 (109290600): anaphase-promoting complex subunit 5 [K03352]
- CDC16 (109303119): cell division cycle protein 16 homolog [K03353]
- ANAPC7 (109290608): anaphase-promoting complex subunit 7 isoform X1 [K03354]
- CDC23 (109289810): cell division cycle protein 23 homolog [K03355]
- ANAPC10 (109301191): anaphase-promoting complex subunit 10 isoform X1 [K03357]
- CDC26 (109292804): anaphase-promoting complex subunit CDC26 [K03359]
- ANAPC13 (109294571): anaphase-promoting complex subunit 13 [K12456]
- ANAPC15 (109288732): anaphase-promoting complex subunit 15 [K25228]
- ANAPC16 (109290954): anaphase-promoting complex subunit 16 [K25229]
- FBXO43 (109305092): F-box only protein 43 [K10318]
- PTTG1 (109290091): securin [K06635]
- SMC1B (109296513): structural maintenance of chromosomes protein 1B isoform X1 [K06636]
- SMC3 (109287606): structural maintenance of chromosomes protein 3 [K06669]
- CCNB1 (109297749): G2/mitotic-specific cyclin-B1 isoform X1 [K05868]
- BUB1 (109296456): mitotic checkpoint serine/threonine-protein kinase BUB1 [K02178; EC 2.7.11.1]
- MAD2L1 (109301115): mitotic spindle assembly checkpoint protein MAD2A [K02537]
- MAD2L2 (109293669): mitotic spindle assembly checkpoint protein MAD2B [K13728]
- MAD1L1 (109294531): mitotic spindle assembly checkpoint protein MAD1 isoform X1 [K06679]
- CCNE1 (109289560): G1/S-specific cyclin-E1 [K06626]
- CCNE2 (109305056): G1/S-specific cyclin-E2 isoform X1 [K06626]
- SGO1 (109291673): shugoshin 1 isoform X1 [K11580]
- PPP2R5A (109296832): serine/threonine-protein phosphatase 2A 56 kDa regulatory subunit alpha isoform [K11584]
- PPP2R5E (109298378): serine/threonine-protein phosphatase 2A 56 kDa regulatory subunit epsilon isoform isoform X1 [K11584]
- PPP2R5C (109298449): serine/threonine-protein phosphatase 2A 56 kDa regulatory subunit gamma isoform isoform X1 [K11584]
- PPP2R5D (109304393): serine/threonine-protein phosphatase 2A 56 kDa regulatory subunit delta isoform isoform X1 [K11584]
- PPP2CA (109289960): serine/threonine-protein phosphatase 2A catalytic subunit alpha isoform [K04382; EC 3.1.3.16]
- PLCZ1 (109296427): 1-phosphatidylinositol 4,5-bisphosphate phosphodiesterase zeta-1 [K05861; EC 3.1.4.11]
- ITPR1 (109288949): inositol 1,4,5-trisphosphate receptor type 1 isoform X1 [K04958]
- ITPR2 (109296316): inositol 1,4,5-trisphosphate receptor type 2 isoform X1 [K04959]
- ITPR3 (109295368): inositol 1,4,5-trisphosphate receptor type 3 isoform X1 [K04960]
- CALML4 (109288417): calmodulin-like protein 4 isoform X1 [K02183]
- 109292272: calmodulin, striated muscle-like [K02183]
- CALML6 (109293892): calmodulin-like protein 6 isoform X1 [K02183]
- CALM2 (109296759): calmodulin [K02183]
- CALM1 (109298531): calmodulin [K02183]
- PPP3CB (109287395): serine/threonine-protein phosphatase 2B catalytic subunit beta isoform isoform X1 [K04348; EC 3.1.3.16]
- PPP3CA (109303669): serine/threonine-protein phosphatase 2B catalytic subunit alpha isoform [K04348; EC 3.1.3.16]
- PPP3R1 (109296923): calcineurin subunit [K06268]
- CAMK2G (109287379): calcium/calmodulin-dependent protein kinase type II subunit gamma isoform X1 [K04515; EC 2.7.11.17]
- CAMK2A (109289889): calcium/calmodulin-dependent protein kinase type II subunit alpha isoform X1 [K04515; EC 2.7.11.17]
- CAMK2D (109301094): calcium/calmodulin-dependent protein kinase type II subunit delta isoform X1 [K04515; EC 2.7.11.17]

This pathway is Oocyte meiosis - Gavialis gangeticus (Gharial).
KEGG pathway ggn04114
Class: Cellular Processes > Cell growth and death
